Organism: Brugia malayi. Proteins placed by automatic annotation (unreviewed entries).

Other members. Genes: Bm1_36340 (Bm2907, A0A0J9XQ37), Bma-ger-1 (A0A1U7F0D2)

Pathway: GDP-L-fucose biosynthesis via de novo pathway (nucleotide-sugar biosynthesis) in Brugia malayi.
